L-phenylalanine biosynthesis in Corynebacterium poyangense

Class: Amino-acid biosynthesis. Proteins placed by automatic annotation (unreviewed entries).

Sub-pathway: phenylpyruvate from prephenate
Step 1 of 1: prephenate dehydratase (EC 4.2.1.51). Genes: pheA (GP475_11840, A0A7H0SRS3)
  prephenate + H(+) = 3-phenylpyruvate + CO2 + H2O [RHEA:21648]
